Organism: Aegilops tauschii
Source: MapMan bin assignment (PLAZA 5.0)

Genes assigned to this bin (1):
- AET2Gv20718600

MapMan bin: Secondary metabolism > terpenoids > carotenoid biosynthesis > xanthophylls > zeaxanthin epoxidase (ZEP)
Identifier: 9.1.6.2.3
Parent bin: Secondary metabolism > terpenoids > carotenoid biosynthesis > xanthophylls
